Cell wall organisation > pectin > xylogalacturonan
Oryza sativa ssp. japonica, MapMan bin assignment (PLAZA 5.0)

Identifier: 21.3.4
Parent bin: Cell wall organisation > pectin
Child terms with annotated genes: Cell wall organisation > pectin > xylogalacturonan > biosynthesis (3)

Cell wall organisation > pectin > xylogalacturonan > biosynthesis (3):
LOC107276370 LOC4334925 LOC4342609
